Organism: Homo sapiens

Predicted complexes listed under this subunit:
- HADHA, [this subunit], CCDC59 [hu.MAP2]

Subunit: RPF2